Polymyxin Resistance (SMP0478475, PW500189)

Organism: Tannerella forsythia
Category: Metabolite Pathway / Metabolic
Propagated by homology from SMP0002065

Description
UDP-glucuronic acid compound undergoes a NAD dependent reaction through a bifunctional polymyxin resistance protein to produce UDP-Beta-L-threo-pentapyranos-4-ulose. This compound then reacts with L-glutamic acid through a UDP-4-amino-4-deoxy-L-arabinose--oxoglutarate aminotransferase to produce an oxoglutaric acid and UDP-4-amino-4-deoxy-beta-L-arabinopyranose The latter compound interacts with a N10-formyl-tetrahydrofolate through a bifunctional polymyxin resistance protein ArnA, resulting in a tetrahydrofolate, a hydrogen ion and a UDP-4-deoxy-4-formamido-beta-L-arabinopyranose, which in turn reacts with a product of the methylerythritol phosphate and polysoprenoid biosynthesis pathway, di-trans,octa-cis-undecaprenyl phosphate to produce a 4-deoxy-4-formamido-alpha-L-arabinopyranosyl ditrans, octacis-undecaprenyl phosphate. The compound 4-deoxy-4-formamido-alpha-L-arabinopyranosyl ditrans, octacis-undecaprenyl phosphate hypothetically reacts with water and results in the release of a formic acid and 4-amino-4-deoxy-α-L-arabinopyranosyl ditrans,octacis-undecaprenyl phosphate which in turn reacts with a KDO2-lipid A through a 4-amino-4-deoxy-L-arabinose transferase resulting in the release of a di-trans,octa-cis-undecaprenyl phosphate and a L-Ara4N-modified KDO2-Lipid A

Proteins
Methionyl-tRNA formyltransferase; UDP-4-amino-4-deoxy-L-arabinose--oxoglutarate aminotransferase

Genes in the diagram
fmt, arnB, CLI86_05215, BFO_2277

Compounds and other labels in the diagram
(KDO)2-lipid A; 10-Formyltetrahydrofolate; 4-Amino-4-deoxy-α-L-arabinopyranosyl di-trans,octa-cis-undecaprenyl phosphate; 4-deoxy-4-formamido-α-L-arabinopyranosyl ditrans,octacis-undecaprenyl phosphate; Carbon dioxide; di-trans,octa-cis-undecaprenyl diphosphate; di-trans,octa-cis-undecaprenyl phosphate; Formic acid; Hydrogen Ion; L-Ara4N-modified KDO2-Lipid A; L-Glutamic acid; NAD; NADH; Oxoglutaric acid; Tetrahydrofolate; UDP-4-amino-4-deoxy-β-L-arabinopyranose; UDP-4-deoxy-4-formamido-β-L-arabinopyranose; UDP-β-L-Threo-pentapyranos-4-ulose; Uridine diphosphate glucuronic acid; Water

Reactions among these elements
1. 4-deoxy-4-formamido-α-L-arabinopyranosyl ditrans,octacis-undecaprenyl phosphate + Water => 4-Amino-4-deoxy-α-L-arabinopyranosyl di-trans,octa-cis-undecaprenyl phosphate + Formic acid